Purine nucleoside salvage in Methanobacterium formicicum DSM 3637

Class: Purine metabolism. Proteins placed by automatic annotation (unreviewed entries).

Member: S-methyl-5'-thioinosine phosphorylase (EC 2.4.2.44). Genes: A994_08376 (K2RRS3)
  S-methyl-5'-thioinosine + phosphate = 5-(methylsulfanyl)-alpha-D-ribose 1-phosphate + hypoxanthine [RHEA:30643]
